# Solute transport > carrier-mediated transport > DMT superfamily > organic cation transporter (PUP)

Organism: Allium sativum
Source: MapMan bin assignment (PLAZA 5.0)

Genes assigned to this bin (44):
Asa0G00856, Asa0G01372, Asa0G01373, Asa0G01784, Asa0G05028, Asa1G01310, Asa1G02016, Asa1G02110, Asa2G03883, Asa2G04986, Asa2G06273, Asa2G06274, Asa3G00538, Asa4G01822, Asa4G01823, Asa4G01824, Asa4G01825, Asa4G01827, Asa4G01828, Asa4G01829, Asa4G01832, Asa4G01833, Asa4G01834, Asa4G02225, Asa4G02226,
Asa4G02227, Asa4G02430, Asa4G02435, Asa4G03336, Asa4G05649, Asa5G03837, Asa6G03996, Asa7G03973, Asa7G05188, Asa7G05378, Asa7G05386, Asa7G05387, Asa7G05388, Asa7G05391, Asa7G05392, Asa7G05393, Asa8G01474, Asa8G04002, Asa8G06190

Identifier: 24.2.1.6
Parent bin: Solute transport > carrier-mediated transport > DMT superfamily
